# Arginine and proline metabolism - Mycosarcoma maydis
KEGG pathway uma00330
Organism: Mycosarcoma maydis (Eukaryotes > Fungi > Basidiomycetes > Ustilaginomycetes)
Derived from the reference map by orthology, which does not show that the pathway is active here.
Only part of this genome's gene assignments is listed here.
Class: Metabolism > Amino acid metabolism

## Proline metabolism (module M00972, complete in this genome)
(1) L-Ornithine <=> L-Glutamate 5-semialdehyde. L-Ornithine + 2-Oxoglutarate <=> L-Glutamate 5-semialdehyde + L-Glutamate (R00667, EC 2.6.1.13). Catalysed by ornithine--oxo-acid transaminase: UMAG_03169.
(2) L-Glutamate 5-semialdehyde <=> (S)-1-Pyrroline-5-carboxylate. L-Glutamate 5-semialdehyde <=> (S)-1-Pyrroline-5-carboxylate + H2O (R03314). Non-enzymatic.
(3) (S)-1-Pyrroline-5-carboxylate <=> L-Proline. L-Proline + NAD+ <=> (S)-1-Pyrroline-5-carboxylate + NADH + H+ (R01248, EC 1.5.1.2). Catalysed by pyrroline-5-carboxylate reductase: UMAG_00547. Alternatively: L-Proline + NADP+ <=> (S)-1-Pyrroline-5-carboxylate + NADPH + H+ (R01251, EC 1.5.1.2). Catalysed by pyrroline-5-carboxylate reductase: UMAG_00547.
(4) L-Proline => (S)-1-Pyrroline-5-carboxylate. L-Proline + Quinone <=> (S)-1-Pyrroline-5-carboxylate + Hydroquinone (R01253, EC 1.5.5.2). Catalysed by proline dehydrogenase: UMAG_00030.

## Proline biosynthesis, glutamate => proline (module M00015, complete in this genome)
(1) L-Glutamate => L-Glutamyl 5-phosphate. ATP + L-Glutamate <=> ADP + L-Glutamyl 5-phosphate (R00239, EC 2.7.2.11). Catalysed by glutamate 5-kinase: UMAG_00215.
(2) L-Glutamyl 5-phosphate => L-Glutamate 5-semialdehyde. L-Glutamate 5-semialdehyde + Orthophosphate + NADP+ <=> L-Glutamyl 5-phosphate + NADPH + H+ (R03313, EC 1.2.1.41). Catalysed by glutamate-5-semialdehyde dehydrogenase: UMAG_05919.
(3) L-Glutamate 5-semialdehyde <=> (S)-1-Pyrroline-5-carboxylate. L-Glutamate 5-semialdehyde <=> (S)-1-Pyrroline-5-carboxylate + H2O (R03314). Non-enzymatic.
(4) (S)-1-Pyrroline-5-carboxylate <=> L-Proline. Reaction R01251 (UMAG_00547), as in step 3 of module M00972.

## Polyamine biosynthesis, arginine => ornithine => putrescine (module M00134, complete in this genome)
(1) L-Arginine => L-Ornithine. L-Arginine + H2O <=> L-Ornithine + Urea (R00551, EC 3.5.3.1). Catalysed by arginase: UMAG_04939.
(2) L-Ornithine => Putrescine. L-Ornithine <=> Putrescine + CO2 (R00670, EC 4.1.1.17). Catalysed by ornithine decarboxylase: UMAG_01048.

## GABA biosynthesis, eukaryotes, putrescine => GABA (module M00135, partly present)
(1) Putrescine => N-Acetylputrescine. Reaction R01156.
(2) N-Acetylputrescine => N4-Acetylaminobutanal. N-Acetylputrescine + H2O + Oxygen <=> N4-Acetylaminobutanal + Ammonia + Hydrogen peroxide (R04025, EC 1.4.3.4). Catalysed by monoamine oxidase: UMAG_05423.
(3) N4-Acetylaminobutanal => 4-Acetamidobutanoate. N4-Acetylaminobutanal + NAD+ + H2O <=> 4-Acetamidobutanoate + NADH + H+ (R05050, EC 1.2.1.3). Catalysed by aldehyde dehydrogenase (NAD+): UMAG_02508, UMAG_03523, UMAG_10596, UMAG_11241; aldehyde dehydrogenase family 7 member A1: UMAG_03665.
(4) 4-Acetamidobutanoate => 4-Aminobutanoate. Reaction R01987.

## Further reactions
  S-Adenosyl-L-methionine => S-Adenosylmethioninamine. S-Adenosyl-L-methionine + H+ <=> S-Adenosylmethioninamine + CO2 (R00178, EC 4.1.1.50). Catalysed by S-adenosylmethionine decarboxylase: UMAG_10792.
  S-Adenosylmethioninamine + Putrescine => Spermidine. S-Adenosylmethioninamine + Putrescine <=> 5'-Methylthioadenosine + Spermidine (R01920, EC 2.5.1.16). Catalysed by spermidine synthase / saccharopine dehydrogenase (NADP+, L-glutamate-forming): UMAG_05818.
  L-Glutamate 5-semialdehyde => L-Glutamate. L-Glutamate 5-semialdehyde + NADP+ + H2O <=> L-Glutamate + NADPH + H+ (R13148, EC 1.2.1.88). Catalysed by 1-pyrroline-5-carboxylate dehydrogenase: UMAG_01250.
  4-Guanidinobutanamide => 4-Guanidinobutanoate. 4-Guanidinobutanamide + H2O <=> 4-Guanidinobutanoate + Ammonia (R03180, EC 3.5.1.4). Catalysed by amidase: UMAG_00011, UMAG_03417, UMAG_06043, UMAG_10207.
  4-Aminobutyraldehyde => 4-Aminobutanoate. 4-Aminobutyraldehyde + NADP+ + H2O <=> 4-Aminobutanoate + NADPH + H+ (R01986, EC 1.2.1.3). Catalysed by aldehyde dehydrogenase (NAD+): UMAG_02508, UMAG_03523, UMAG_10596, UMAG_11241; aldehyde dehydrogenase family 7 member A1: UMAG_03665.
  4-Aminobutyraldehyde => 4-Aminobutanoate. 4-Aminobutyraldehyde + NAD+ + H2O <=> 4-Aminobutanoate + NADH + H+ (R02549, EC 1.2.1.3). Catalysed by aldehyde dehydrogenase (NAD+): UMAG_02508, UMAG_03523, UMAG_10596, UMAG_11241; aldehyde dehydrogenase family 7 member A1: UMAG_03665.
  L-Glutamate 5-semialdehyde => L-Glutamate. L-Glutamate 5-semialdehyde + NAD+ + H2O <=> L-Glutamate + NADH + H+ (R00245, EC 1.2.1.88). Catalysed by 1-pyrroline-5-carboxylate dehydrogenase: UMAG_01250.
  (S)-1-Pyrroline-5-carboxylate => L-Glutamate. (S)-1-Pyrroline-5-carboxylate + NAD+ + 2 H2O <=> L-Glutamate + NADH + H+ (R00707, EC 1.2.1.88). Catalysed by 1-pyrroline-5-carboxylate dehydrogenase: UMAG_01250.
  L-1-Pyrroline-3-hydroxy-5-carboxylate => Hydroxyproline. Hydroxyproline + NAD+ <=> L-1-Pyrroline-3-hydroxy-5-carboxylate + NADH + H+ (R03291, EC 1.5.1.2). Catalysed by pyrroline-5-carboxylate reductase: UMAG_00547.
  L-1-Pyrroline-3-hydroxy-5-carboxylate => Hydroxyproline. Hydroxyproline + NADP+ <=> L-1-Pyrroline-3-hydroxy-5-carboxylate + NADPH + H+ (R03293, EC 1.5.1.2). Catalysed by pyrroline-5-carboxylate reductase: UMAG_00547.
  L-4-Hydroxyglutamate semialdehyde => L-erythro-4-Hydroxyglutamate. L-erythro-4-Hydroxyglutamate + NADH + H+ <=> L-4-Hydroxyglutamate semialdehyde + NAD+ + H2O (R05051, EC 1.2.1.88). Catalysed by 1-pyrroline-5-carboxylate dehydrogenase: UMAG_01250.
  L-erythro-4-Hydroxyglutamate => (4R)-4-Hydroxy-2-oxoglutarate. L-erythro-4-Hydroxyglutamate + 2-Oxoglutarate <=> (4R)-4-Hydroxy-2-oxoglutarate + L-Glutamate (R05052, EC 2.6.1.1). Catalysed by aspartate aminotransferase, cytoplasmic: UMAG_04562; aspartate aminotransferase, mitochondrial: UMAG_00595.
  (4R)-4-Hydroxy-2-oxoglutarate => Glyoxylate + Pyruvate. (4R)-4-Hydroxy-2-oxoglutarate <=> Pyruvate + Glyoxylate (R00471, EC 4.1.3.16). Catalysed by 4-hydroxy-2-oxoglutarate aldolase: UMAG_04667.
  L-1-Pyrroline-3-hydroxy-5-carboxylate => L-erythro-4-Hydroxyglutamate. L-1-Pyrroline-3-hydroxy-5-carboxylate + NAD+ + 2 H2O <=> L-erythro-4-Hydroxyglutamate + NADH + H+ (R04444, EC 1.2.1.88). Catalysed by 1-pyrroline-5-carboxylate dehydrogenase: UMAG_01250.
  L-1-Pyrroline-3-hydroxy-5-carboxylate => L-erythro-4-Hydroxyglutamate. L-1-Pyrroline-3-hydroxy-5-carboxylate + NADP+ + 2 H2O <=> L-erythro-4-Hydroxyglutamate + NADPH + H+ (R04445, EC 1.2.1.88). Catalysed by 1-pyrroline-5-carboxylate dehydrogenase: UMAG_01250.
  D-Proline => 1-Pyrroline-2-carboxylate. D-Proline + Oxygen <=> 1-Pyrroline-2-carboxylate + Hydrogen peroxide (R02894, EC 1.4.3.3). Catalysed by D-amino-acid oxidase: UMAG_05703, UMAG_11649.
  Peptide => L-Proline. Peptide + H2O <=> L-Proline + Peptide (R00135, EC 3.4.11.5). Catalysed by proline iminopeptidase: UMAG_00432; cytosol aminopeptidase: UMAG_03308.

## Other genes on the map
  UMAG_01858: hypothetical protein [K25365; EC 3.5.3.7, 3.5.3.10]

## Modules complete in this genome
  Polyamine biosynthesis, arginine => ornithine => putrescine (M00134)
  Proline biosynthesis, glutamate => proline (M00015)
  Proline degradation, proline => glutamate (M00970)
  Proline metabolism (M00972)
